Molybdopterin biosynthesis in Actinoplanes regularis

Class: Cofactor biosynthesis. Proteins placed by automatic annotation (unreviewed entries).

Member: molybdopterin molybdotransferase (EC 2.10.1.1). Genes: SAMN06264365_101990 (A0A238VBG9), SAMN06264365_108291 (A0A239B3E5)
  adenylyl-molybdopterin + molybdate = Mo-molybdopterin + AMP + H(+) [RHEA:35047]
Member: GTP 3',8-cyclase (EC 4.1.99.22). Genes: moaA (SAMN06264365_108281, A0A239B1R3)
  GTP + AH2 + S-adenosyl-L-methionine = (8S)-3',8-cyclo-7,8-dihydroguanosine 5'-triphosphate + 5'-deoxyadenosine + L-methionine + A + H(+) [RHEA:49576]
Member: cyclic pyranopterin monophosphate synthase (EC 4.6.1.17). Genes: moaC (SAMN06264365_108293, A0A239B2T6)
  (8S)-3',8-cyclo-7,8-dihydroguanosine 5'-triphosphate = cyclic pyranopterin phosphate + diphosphate [RHEA:49580]
